One subsystem of Path2Models BMID000000141184, a genome-scale metabolic model of Hyphomicrobium sp. (strain MC1): 2 reactions and 10 genes.
The model assigns no subsystems; reactions are grouped by the KEGG pathway of their KEGG reaction, so a group may be only a fragment of its pathway. Arrows are two-way because the pipeline did not curate directions.

1. FMNH2:NADP+ oxidoreductase, EC 1.5.1.-, 1.5.1.29, 1.5.1.38, 1.5.1.39
   2 H(+) + flavin mononucleotide + NADPH <-> FMNH2 + NADP(+)  (intracellular)
   Genes: HYPMC_0136 or HYPMC_0433 or MetaCyc_GJ7O_134_MONOMER or MetaCyc_GJ7O_425_MONOMER or MetaCyc_GJ7O_856_MONOMER or MetaCyc_GJ7O_3089_MONOMER or MetaCyc_GJ7O_4709_MONOMER
   KEGG R05706

2. FMNH2:NAD+ oxidoreductase, EC 1.5.1.-, 1.5.1.29, 1.5.1.39, 1.5.1.41, 1.5.1.42
   2 H(+) + NADH(2-) + flavin mononucleotide <-> FMNH2 + NAD(+)  (intracellular)
   Genes: HYPMC_0136 or HYPMC_0433 or MetaCyc_GJ7O_1864_MONOMER or MetaCyc_GJ7O_3970_MONOMER or MetaCyc_GJ7O_3971_MONOMER
   KEGG R05705

Subsystem: Butirosin and neomycin biosynthesis